Protein lipoylation via endogenous pathway in Geoalkalibacter subterraneus

Class: Protein modification. Proteins placed by automatic annotation (unreviewed entries).

Sub-pathway: protein N(6)-(lipoyl)lysine from octanoyl-[acyl-carrier-protein]
Step 2 of 2: lipoyl synthase (EC 2.8.1.8). Genes: lipA (GSUB_02665, A0A0B5FQ17)
  [[Fe-S] cluster scaffold protein carrying a second [4Fe-4S](2+) cluster] + N(6)-octanoyl-L-lysyl-[protein] + 2 oxidized [2Fe-2S]-[ferredoxin] + 2 S-adenosyl-L-methionine + 4 H(+) = [[Fe-S] cluster scaffold protein] + N(6)-[(R)-dihydrolipoyl]-L-lysyl-[protein] + 4 Fe(3+) + 2 hydrogen sulfide + 2 5'-deoxyadenosine + 2 L-methionine + 2 reduced [2Fe-2S]-[ferredoxin] [RHEA:16585]
